Exchange and demand reactions in Leuconostoc kimchii IMSNU 11154
Subsystem of EMBL GEMs Leuconostoc kimchii IMSNU 11154, a genome-scale metabolic model of Leuconostoc kimchii IMSNU 11154. It holds 126 reactions.

Boundary reactions, extracellular space, both ways: (S)-Propane-1,2-diol; D-Glucose; H2O; Meso-2,6-Diaminoheptanedioate; 2-Dehydro-D-gluconate; H+; 2 Hydroxymethyl phenol; L-Leucine; L-alanine-D-glutamate-meso-2,6-diaminoheptanedioate; 4-Aminobenzoate; L-Alanine; Chloride; L-alanine-D-glutamate-meso-2,6-diaminoheptanedioate-D-alanine; Dextrin; L Arabinitol; 4-Aminobutanoate; Acetaldehyde; Choline; N-Acetylneuraminate; Phosphate; Ammonium; Adenine; L-Malate; D-Alanyl-D-alanine; L-Cysteine; D-Alanine; L-Glutamine; Glycine; L-Serine; L-Threonine; L-Arginine; Cys-Gly; N-Acetyl-D-glucosamine(anhydrous)N-Acetylmuramic acid; D Arabinose; Fe3+; Arbutin; L-Lysine; Ornithine; L-Phenylalanine; Potassium; L-Proline; Beta-Alanine; Cellobiose; Methanol; Alpha Methyl D glucoside; Beta Methylglucoside; Butanesulfonate; Benzoate; Calcium; Cellulose (n=6 repeating units); Citrate; Magnesium; Mn2+; Co2+; Zinc; Succinate; CO2; L-Carnitine; Cu2+; O2; L-Glutamate; Cytidine; Diacetyl; 2-Dehydro-3-deoxy-D-gluconate; Deoxyribose; D-Serine; Ethanolamine; Fe2+; D-Fructose; Reduced glutathione; D-Gluconate; D Gluconate; Glycerol 3-phosphate; D-Glyceraldehyde; Glycine betaine; Glycerol; Oxidized glutathione; Hydrogen peroxide; Guanine; Hydrogen sulfide; L-Histidine; 4-Hydroxyphenylacetate; Hydroquinone; Hypoxanthine; L-Isoleucine; Lactose; L-Lactate; Maltoheptaose; Two linked disacharide pentapeptide murein units (uncrosslinked, middle of chain); Two disacharide linked murein units, pentapeptide crosslinked tetrapeptide (A2pm->D-ala) (middle of chain); Two disacharide linked murein units, pentapeptide corsslinked tripeptide (A2pm->A2pm) (middle of chain); Three linked disacharide pentapeptide murein units (uncrosslinked, middle of chain); Three disacharide linked murein units (pentapeptide crosslinked tetrapeptide (A2pm->D-ala) tetrapeptide corsslinked tetrapeptide (A2pm->D-ala)) (middle of chain); Melibiose; L-Methionine; L Methionine S oxide; L methionine R oxide; S-Methyl-L-methionine; Undecaprenyl-diphospho-N-acetylmuramoyl-(N-acetylglucosamine)-L-ala-D-glu-meso-2,6-diaminopimeloyl-D-ala-D-ala; Undecaprenyl diphosphate; Methanesulfonate; Nicotinate; Nicotinamide; N Ribosylnicotinamide C11H15N2O5; Uridine; Undecaprenyl diphosphate galactose-rhamnose-mannose-abequose-acetyl; Phthiocerol dimycocerosate A (Mtb); (R)-Pantothenate; Putrescine; Pyruvate; L-Valine; Raffinose; Spermidine; Urea; D-Ribose; Salmochelin-S4-Fe-III; Salmochelin-S4; Salicin; L Sorbose; Sucrose; Thiamin; Thymidine; Undecaprenyl phosphate; Uracil.

Boundary reactions, cytosol, leaves the system: 4-Hydroxy-benzyl alcohol; (2R,4S)-2-methyl-2,3,3,4-tetrahydroxytetrahydrofuran.